MapMan bin: Chromatin organisation > nucleosome remodeling > other chromatin remodeling activities > SSO1653-like group
Species: Chara braunii
Database: MapMan bin assignment (PLAZA 5.0)
Identifier: 12.4.8.2
Parent bin: Chromatin organisation > nucleosome remodeling > other chromatin remodeling activities
Child terms with annotated genes: Chromatin organisation > nucleosome remodeling > other chromatin remodeling activities > SSO1653-like group > chromatin remodeling factor (SHPRH) (1); Chromatin organisation > nucleosome remodeling > other chromatin remodeling activities > SSO1653-like group > chromatin remodeling factor (Mot1) (1); Chromatin organisation > nucleosome remodeling > other chromatin remodeling activities > SSO1653-like group > chromatin remodeling factor (ERCC6) (2)

Chromatin organisation > nucleosome remodeling > other chromatin remodeling activities > SSO1653-like group > chromatin remodeling factor (SHPRH) (1):
CBR_g54197

Chromatin organisation > nucleosome remodeling > other chromatin remodeling activities > SSO1653-like group > chromatin remodeling factor (Mot1) (1):
CBR_g57043

Chromatin organisation > nucleosome remodeling > other chromatin remodeling activities > SSO1653-like group > chromatin remodeling factor (ERCC6) (2):
CBR_g37246, CBR_g39569
